A KEGG organism pathway
Organism: Usitatibacter palustris (Prokaryotes > Bacteria > Betaproteobacteria > Usitatibacter)
Genes are placed on KEGG's reference pathway by orthology. The organism may not use every step.

Interactions and regulation (reference wiring, genes placed by orthology)
* Key: -> activation, -| inhibition, => induced expression, =| repressed expression, --- binding, -+- dissociation, ..> indirect effect, -/- lost interaction, ... state change.
* Orthophosphate is linked to phoR (relation type not given)
* phoR -> phoB (phosphorylation)
* Potassium cation is linked to rcsC_10 (relation type not given)
* rcsC_10 -> ompR_2 (phosphorylation)
* glnD -> glnB
* glnB -> glnL
* glnL -> glnG (phosphorylation)
* glnG => ipuC
* Nitrogen is linked to glnL and sasA_1 (relation type not given)
* sasA_1 -> ntrC (phosphorylation)
* sasA_8 -> the complex of atoC_2 + rpoN (phosphorylation)
* the complex of atoC_2 + rpoN => pilE1_1/pilE1_2/pilE
* glrK -> the complex of qseF + rpoN (phosphorylation)
* the complex of DSM104440_00040 [pilJ] + rcsC_1 + DSM104440_00039 [pilI] -> mprA; phoP_1 (phosphorylation)
* the complex of cheA + DSM104440_00808 [mcp]/DSM104440_01856 [mcp]/DSM104440_02064 [mcp] + cheW_1/cheW_2 -> cheY_2; cheB_2 (phosphorylation)
* cheB_2 -| DSM104440_00808 [mcp]/DSM104440_01856 [mcp]/DSM104440_02064 [mcp] (demethylation)
* cheR -> DSM104440_00808 [mcp]/DSM104440_01856 [mcp]/DSM104440_02064 [mcp] (methylation)
* Colistin (INN)/Polymyxin B (INN) is linked to rstB_1/rstB_2 (relation type not given)
* DSM104440_03694 [algZ] -> lytR (phosphorylation)

Genes
* phoR (DSM104440_03655): Phosphate regulon sensor protein PhoR [K07636; EC 2.7.13.3]
* phoB (DSM104440_03654): Phosphate regulon transcriptional regulatory protein PhoB [K07657]
* DSM104440_02105: hypothetical protein [K01113; EC 3.1.3.1]
* phoD (DSM104440_02645): Alkaline phosphatase D [K01113; EC 3.1.3.1]
* DSM104440_00807: hypothetical protein [K02040]
* pstS (DSM104440_02925): Phosphate-binding protein PstS [K02040]
* rcsC_10 (DSM104440_01811): Sensor histidine kinase RcsC [K07638; EC 2.7.13.3]
* ompR_2 (DSM104440_01812): Transcriptional regulatory protein OmpR [K07659]
* rstA_1 (DSM104440_00256): Transcriptional regulatory protein RstA [K07661]
* degQ (DSM104440_02127): Periplasmic pH-dependent serine endoprotease DegQ [K04771; EC 3.4.21.107]
* degS (DSM104440_03043): Serine endoprotease DegS [K04771; EC 3.4.21.107]
* mdtA_5 (DSM104440_02685): Multidrug resistance protein MdtA [K07799]
* mdtC_2 (DSM104440_02684): Multidrug resistance protein MdtC [K07788]
* DSM104440_03388: hypothetical protein [K07796]
* cusB (DSM104440_03389): Cation efflux system protein CusB [K07798]
* cusA (DSM104440_03390): Cation efflux system protein CusA [K07787]
* DSM104440_01327: hypothetical protein [K07793]
* DSM104440_02960: hypothetical protein [K07793]
* DSM104440_03067: hypothetical protein [K07793]
* DSM104440_01326: hypothetical protein [K07794]
* DSM104440_03068: hypothetical protein [K07794]
* DSM104440_01323: hypothetical protein [K07795]
* DSM104440_01325: hypothetical protein [K07795]
* DSM104440_02962: hypothetical protein [K07795]
* DSM104440_03069: hypothetical protein [K07795]
* ctaA (DSM104440_01119): Heme A synthase [K02259; EC 1.17.99.9]
* dnaA (DSM104440_00001): Chromosomal replication initiator protein DnaA [K02313]
* sasA_9 (DSM104440_02773): Adaptive-response sensory-kinase SasA [K14980; EC 2.7.13.3]
* rstB_1 (DSM104440_00257): Sensor protein RstB [K18072; EC 2.7.13.3]
* rstB_2 (DSM104440_03492): Sensor protein RstB [K18072; EC 2.7.13.3]
* ddpX (DSM104440_01439): D-alanyl-D-alanine dipeptidase [K08641; EC 3.4.13.22]
* DSM104440_01217: hypothetical protein [K01644; EC 4.1.3.34]
* DSM104440_01703: hypothetical protein [K01644; EC 4.1.3.34]
* mcl2 (DSM104440_01705): (3S)-malyl-CoA thioesterase [K01644; EC 4.1.3.34]
* DSM104440_03694: hypothetical protein [K08082; EC 2.7.13.3]
* lytR (DSM104440_03693): Sensory transduction protein LytR [K08083]
* natA (DSM104440_01804): ABC transporter ATP-binding protein NatA [K09697; EC 7.2.2.4]
* natB (DSM104440_01805): ABC transporter permease protein NatB [K09696]
* frdA_2 (DSM104440_03445): Fumarate reductase flavoprotein subunit [K00244; EC 1.3.5.1]
* frdB_2 (DSM104440_03457): Fumarate reductase iron-sulfur subunit [K00245; EC 1.3.5.1]
* DSM104440_03456: hypothetical protein [K00246]
* DSM104440_03455: hypothetical protein [K00247]
* rcsC_8 (DSM104440_01305): Sensor histidine kinase RcsC [K07679; EC 2.7.13.3]
* DSM104440_01644: hypothetical protein [K27078]
* DSM104440_01647: hypothetical protein [K27078]
* DSM104440_01648: hypothetical protein [K27078]
* DSM104440_03532: hypothetical protein [K27078]
* DSM104440_03536: hypothetical protein [K27078]
* DSM104440_00680: hypothetical protein [K07346]
* DSM104440_01646: hypothetical protein [K07346]
* DSM104440_03534: hypothetical protein [K07346]
* DSM104440_00681: hypothetical protein [K07347]
* DSM104440_01645: hypothetical protein [K07347]
* DSM104440_03533: hypothetical protein [K07347]
* glnD (DSM104440_00937): Bifunctional uridylyltransferase/uridylyl-removing enzyme [K00990; EC 2.7.7.59]
* glnB (DSM104440_02344): Nitrogen regulatory protein P-II [K04751]
* glnL (DSM104440_03706): Sensory histidine kinase/phosphatase NtrB [K07708; EC 2.7.13.3]
* glnG (DSM104440_03707): DNA-binding transcriptional regulator NtrC [K07712]
* ipuC (DSM104440_01150): Glutamate--isopropylamine ligase [K01915; EC 6.3.1.2]
* sasA_1 (DSM104440_00010): Adaptive-response sensory-kinase SasA [K13598; EC 2.7.13.3]
* ntrC (DSM104440_00011): DNA-binding transcriptional regulator NtrC [K13599]
* fadI (DSM104440_00101): 3-ketoacyl-CoA thiolase FadI [K00626; EC 2.3.1.9]
* pcaF (DSM104440_00716): Beta-ketoadipyl-CoA thiolase [K00626; EC 2.3.1.9]
* thlA (DSM104440_01781): Acetyl-CoA acetyltransferase [K00626; EC 2.3.1.9]
* sasA_8 (DSM104440_02771): Adaptive-response sensory-kinase SasA [K02668; EC 2.7.13.3]
* atoC_2 (DSM104440_02770): Regulatory protein AtoC [K02667]
* rpoN (DSM104440_00071): RNA polymerase sigma-54 factor [K03092]
* pilE1_1 (DSM104440_01374): Fimbrial protein [K02650]
* pilE1_2 (DSM104440_01375): Fimbrial protein [K02650]
* pilE (DSM104440_02682): Fimbrial protein [K02650]
* glrK (DSM104440_01209): Sensor histidine kinase GlrK [K07711; EC 2.7.13.3]
* qseF (DSM104440_01207): Transcriptional regulatory protein QseF [K07715]
* cheR (DSM104440_01851): Chemotaxis protein methyltransferase [K00575; EC 2.1.1.80]
* DSM104440_00808: hypothetical protein [K03406]
* DSM104440_01856: hypothetical protein [K03406]
* DSM104440_02064: hypothetical protein [K03406]
* cheW_1 (DSM104440_01854): Chemotaxis protein CheW [K03408]
* cheW_2 (DSM104440_01857): Chemotaxis protein CheW [K03408]
* cheA (DSM104440_01850): Chemotaxis protein CheA [K03407; EC 2.7.13.3]
* cheY_2 (DSM104440_01849): Chemotaxis protein CheY [K03413]
* cheB_2 (DSM104440_01853): Protein-glutamate methylesterase/protein-glutamine glutaminase [K03412; EC 3.1.1.61, 3.5.1.44]
* DSM104440_00040: hypothetical protein [K02660]
* DSM104440_00039: hypothetical protein [K02659]
* rcsC_1 (DSM104440_00041): Sensor histidine kinase RcsC [K06596]
* mprA (DSM104440_00037): Response regulator MprA [K02657]
* phoP_1 (DSM104440_00038): Alkaline phosphatase synthesis transcriptional regulatory protein PhoP [K02658]
* DSM104440_00184: Solute-binding protein [K11688]
* siaP (DSM104440_00798): Sialic acid-binding periplasmic protein SiaP [K11688]
* dctP (DSM104440_00986): C4-dicarboxylate-binding periplasmic protein DctP [K11688]
* DSM104440_01167: Lactate-binding periplasmic protein [K11688]
* DSM104440_01430: Solute-binding protein [K11688]
* takP (DSM104440_01520): Alpha-keto acid-binding periplasmic protein TakP [K11688]
* DSM104440_01614: Solute-binding protein [K11688]
* DSM104440_01988: Solute-binding protein [K11688]
* DSM104440_03022: Monocarboxylate 2-oxoacid-binding periplasmic protein [K11688]
* DSM104440_03777: Monocarboxylate 2-oxoacid-binding periplasmic protein [K11688]
* DSM104440_00183: hypothetical protein [K11689]
* dctQ (DSM104440_00985): C4-dicarboxylate TRAP transporter small permease protein DctQ [K11689]
* DSM104440_01169: hypothetical protein [K11689]
* DSM104440_01429: hypothetical protein [K11689]
* DSM104440_01522: hypothetical protein [K11689]
* siaT (DSM104440_01611): Sialic acid TRAP transporter permease protein SiaT [K11689]
* DSM104440_01989: hypothetical protein [K11689]
* DSM104440_03021: hypothetical protein [K11689]
* DSM104440_03778: hypothetical protein [K11689]
* dctM_1 (DSM104440_00182): C4-dicarboxylate TRAP transporter large permease protein DctM [K11690]
* dctM_2 (DSM104440_00984): C4-dicarboxylate TRAP transporter large permease protein DctM [K11690]
* dctM_3 (DSM104440_01168): C4-dicarboxylate TRAP transporter large permease protein DctM [K11690]
* dctM_4 (DSM104440_01428): C4-dicarboxylate TRAP transporter large permease protein DctM [K11690]
* dctM_5 (DSM104440_01521): C4-dicarboxylate TRAP transporter large permease protein DctM [K11690]
* siaM (DSM104440_01612): Sialic acid TRAP transporter large permease protein SiaM [K11690]
* dctM_6 (DSM104440_01990): C4-dicarboxylate TRAP transporter large permease protein DctM [K11690]
* DSM104440_03020: hypothetical protein [K11690]
* dctM_7 (DSM104440_03779): C4-dicarboxylate TRAP transporter large permease protein DctM [K11690]
* glnQ_2 (DSM104440_02215): Glutamine transport ATP-binding protein GlnQ [K10004; EC 7.4.2.1]
* gltK (DSM104440_02214): Glutamate/aspartate import permease protein GltK [K10002]
* gltJ (DSM104440_02213): Glutamate/aspartate import permease protein GltJ [K10003]
* gltI_2 (DSM104440_02212): Glutamate/aspartate import solute-binding protein [K10001]
* vfr (DSM104440_00179): Cyclic AMP receptor-like protein [K10914]
* DSM104440_00558: hypothetical protein [K10914]
* DSM104440_00702: hypothetical protein [K10914]
* DSM104440_02084: Cyclic nucleotide-gated potassium channel [K10914]
* DSM104440_02335: hypothetical protein [K10914]
* crp_2 (DSM104440_03793): cAMP-activated global transcriptional regulator CRP [K10914]
* glsA1 (DSM104440_01146): Glutaminase 1 [K01425; EC 3.5.1.2]
* petA (DSM104440_03198): Ubiquinol-cytochrome c reductase iron-sulfur subunit [K00411; EC 7.1.1.8]
* petB (DSM104440_03197): Cytochrome b [K00412]
* petC (DSM104440_03196): Ammonia monooxygenase gamma subunit [K00413]
* DSM104440_00208: Cytochrome c-551 [K08738]
* DSM104440_01056: hypothetical protein [K08738]
* DSM104440_02065: hypothetical protein [K08738]
* DSM104440_02430: Cytochrome c-552 [K08738]
* ccoN1 (DSM104440_01016): Cbb3-type cytochrome c oxidase subunit CcoN1 [K00404; EC 7.1.1.9]
* DSM104440_01017: hypothetical protein [K00405]
* DSM104440_01018: hypothetical protein [K00407]
* ccoP (DSM104440_01019): Cbb3-type cytochrome c oxidase subunit CcoP [K00406]
* cydA (DSM104440_00777): Cytochrome bd-I ubiquinol oxidase subunit 1 [K00425; EC 7.1.1.7]
* cydB (DSM104440_00776): Cytochrome bd-I ubiquinol oxidase subunit 2 [K00426; EC 7.1.1.7]
* tolC (DSM104440_00055): Outer membrane protein TolC [K12340]
* DSM104440_02952: hypothetical protein [K19620]
* DSM104440_02041: Putative low molecular weight protein-tyrosine-phosphatase [K25307; EC 3.1.3.48]
* DSM104440_02508: Putative low molecular weight protein-tyrosine-phosphatase [K25307; EC 3.1.3.48]
* DSM104440_01435: hypothetical protein [K01051; EC 3.1.1.11]

The pathway described above: Two-component system - Usitatibacter palustris
KEGG pathway upl02020
Class: Environmental Information Processing > Signal transduction
